Phenylalanine, tyrosine and tryptophan biosynthesis in Rahnella sp. (strain Y9602)
Subsystem of Path2Models BMID000000140253, a genome-scale metabolic model of Rahnella sp. (strain Y9602). It holds 32 reactions and 28 genes.
The model assigns no subsystems; reactions are grouped by the KEGG pathway of their KEGG reaction, so a group may be only a fragment of its pathway. Arrows are two-way because the pipeline did not curate directions.

1. L-serine hydro-lyase [adding 1-C-(indol-3-yl)glycerol 3-phosphate; L-tryptophan and glyceraldehyde-3-phosphate-forming], EC 4.2.1.20
   H2O + D-glyceraldehyde 3-phosphate + L-tryptophan zwitterion <-> L-serine + (1S,2R)-1-C-(indol-3-yl)glycerol 3-phosphate(2-)  (intracellular)
   Genes: Rahaq_2621 or Rahaq_2622

2. (1S,2R)-1-C-(indol-3-yl)glycerol 3-phosphate D-glyceraldehyde-3-phosphate-lyase, EC 4.1.2.8, 4.2.1.20
   indole + D-glyceraldehyde 3-phosphate <-> (1S,2R)-1-C-(indol-3-yl)glycerol 3-phosphate(2-)  (intracellular)
   Genes: Rahaq_2622

3. 1-(2-Carboxyphenylamino)-1-deoxy-D-ribulose-5-phosphate carboxy-lyase(cyclizing), EC 4.1.1.48
   H(+) + 1-(2-carboxylatophenylamino)-1-deoxy-D-ribulose 5-phosphate(3-) <-> CO(2) + H2O + (1S,2R)-1-C-(indol-3-yl)glycerol 3-phosphate(2-)  (intracellular)
   Genes: Rahaq_2620

4. prephenate hydro-lyase (decarboxylating; phenylpyruvate-forming), EC 1.3.1.12, 4.2.1.51, 4.2.1.91
   H(+) + prephenate <-> CO(2) + H2O + keto-phenylpyruvate  (intracellular)
   Genes: Rahaq_4085 or Rahaq_0732

5. L-arogenate hydro-lyase (decarboxylating; L-phenylalanine-forming), EC 4.2.1.51, 4.2.1.91
   H(+) + L-arogenate(1-) <-> CO(2) + H2O + L-phenylalanine  (intracellular)
   Genes: Rahaq_4085 or Rahaq_0732

6. Prephenate:NAD+ oxidoreductase(decarboxylating), EC 1.3.1.12, 1.3.1.43, 1.3.1.52
   prephenate + NAD(+) <-> NADH(2-) + CO(2) + 3-(4-hydroxyphenyl)pyruvate  (intracellular)
   Genes: Rahaq_0731

7. L-tyrosine:2-oxoglutarate aminotransferase, EC 2.6.1.1, 2.6.1.5, 2.6.1.57, 2.6.1.9
   2-oxoglutarate + L-tyrosine zwitterion <-> 3-(4-hydroxyphenyl)pyruvate + L-glutamate  (intracellular)
   Genes: Rahaq_1529 or Rahaq_1662 or Rahaq_2711 or Rahaq_1765 or Rahaq_2165 or Rahaq_4081

8. Prephenate:NADP+ oxidoreductase(decarboxylating), EC 1.3.1.13, 1.3.1.43
   CO(2) + 3-(4-hydroxyphenyl)pyruvate + NADPH <-> NADP(+) + prephenate  (intracellular)
   Genes: Rahaq_0731

9. Shikimate:NADP+ 3-oxidoreductase, EC 1.1.1.25, 1.1.1.282
   H(+) + NADPH + 3-Dehydroshikimate <-> NADP(+) + shikimate  (intracellular)
   Genes: Rahaq_0381 or Rahaq_3641 or Rahaq_4718

10. ATP:shikimate 3-phosphotransferase, EC 2.7.1.71
   H(+) + 3-phosphoshikimate + ADP <-> ATP + shikimate  (intracellular)
   Genes: Rahaq_0268 or Rahaq_3408

11. Shikimate:pyrroloquinoline-quinone 3-oxidoreductase, EC 1.1.5.8, 1.1.99.25
   3-Dehydroshikimate + pyrroloquinoline quinol(3-) <-> pyrroloquinoline quinone + shikimate  (intracellular)
   Genes: Rahaq_4718 or Rahaq_0381 or Rahaq_3641

12. Quinate:pyrroloquinoline-quinone 3-oxidoreductase, EC 1.1.5.8, 1.1.99.25
   (-)-quinate + pyrroloquinoline quinone <-> (-)-3-dehydroquinate + pyrroloquinoline quinol(3-)  (intracellular)
   Genes: Rahaq_4718

13. 3-Dehydroquinate hydro-lyase, EC 4.2.1.10
   H2O + 3-Dehydroshikimate <-> (-)-3-dehydroquinate  (intracellular)
   Genes: Rahaq_2663 or Rahaq_4018

14. 2-Dehydro-3-deoxy-D-arabino-heptonate 7-phosphate phosphate-lyase (cyclyzing), EC 4.2.3.4, 4.6.1.3
   (-)-3-dehydroquinate + phosphate <-> 7-phospho-2-dehydro-3-deoxy-D-arabino-heptonate  (intracellular)
   Genes: Rahaq_0269

15. Phosphoenolpyruvate:D-erythrose-4-phosphate C-(1-carboxyvinyl)transferase (phosphate hydrolysing, 2-carboxy-2-oxoethyl-forming), EC 2.5.1.54, 4.1.2.15
   H2O + D-erythrose 4-phosphate(2-) + phosphoenolpyruvate <-> 7-phospho-2-dehydro-3-deoxy-D-arabino-heptonate + phosphate  (intracellular)
   Genes: Rahaq_0730 or Rahaq_2807 or Rahaq_3130

16. shikimate:NAD+ 3-oxidoreductase, EC 1.1.1.-, 1.1.1.25, 1.1.1.282
   H(+) + NADH(2-) + 3-Dehydroshikimate <-> shikimate + NAD(+)  (intracellular)
   Genes: Rahaq_0381 or Rahaq_3641 or Rahaq_4718

17. L-phenylalanine:NAD+ oxidoreductase (deaminating), EC 1.4.1.20, 1.4.1.9
   H2O + NAD(+) + L-phenylalanine <-> H(+) + NADH(2-) + NH4(+) + keto-phenylpyruvate  (intracellular)
   Genes: Rahaq_1529 or Rahaq_1662 or Rahaq_1765 or Rahaq_2165 or Rahaq_2711 or Rahaq_4081

18. chorismate pyruvate-lyase (amino-accepting; anthranilate-forming), EC 4.1.3.27
   H(+) + anthranilate + H2O + pyruvate <-> NH4(+) + chorismate(2-)  (intracellular)
   Genes: Rahaq_2617 or Rahaq_2618

19. 5-O-(1-Carboxyvinyl)-3-phosphoshikimate phosphate-lyase (chorismate-forming), EC 4.2.3.5
   chorismate(2-) + phosphate <-> 5-O-(1-carboxylatovinyl)-3-phosphonatoshikimate  (intracellular)
   Genes: Rahaq_1211

20. Phosphoenolpyruvate:3-phosphoshikimate 5-O-(1-carboxyvinyl)-transferase, EC 2.5.1.19
   3-phosphoshikimate + phosphoenolpyruvate <-> 5-O-(1-carboxylatovinyl)-3-phosphonatoshikimate + phosphate  (intracellular)
   Genes: Rahaq_1508

21. Chorismate pyruvate-lyase (amino-accepting), EC 4.1.3.27
   H(+) + anthranilate + pyruvate + L-glutamate <-> chorismate(2-) + L-glutamine zwitterion  (intracellular)
   Genes: Rahaq_2617 or Rahaq_2618

22. Chorismate pyruvatemutase, EC 5.4.99.5
   chorismate(2-) <-> prephenate  (intracellular)
   Genes: Rahaq_0731 or Rahaq_0732

23. L-arogenate:2-oxoglutarate aminotransferase, EC 2.6.1.57, 2.6.1.78
   oxaloacetate + L-arogenate(1-) <-> L-aspartate(1-) + prephenate  (intracellular)
   Genes: Rahaq_4081

24. L-arogenate:2-oxoglutarate aminotransferase, EC 2.6.1.79
   2-oxoglutarate + L-arogenate(1-) <-> prephenate + L-glutamate  (intracellular)
   Genes: Rahaq_4081

25. L-Phenylalanine:2-oxoglutarate aminotransferase, EC 2.6.1.1, 2.6.1.24, 2.6.1.42, 2.6.1.5, 2.6.1.57, 2.6.1.58, 2.6.1.60, 2.6.1.7, 2.6.1.9
   2-oxoglutarate + L-phenylalanine <-> keto-phenylpyruvate + L-glutamate  (intracellular)
   Genes: Rahaq_4081 or Rahaq_1765 or Rahaq_2165 or Rahaq_1529 or Rahaq_1662 or Rahaq_2711

26. L-Phenylalanine:oxygen oxidoreductase (deaminating), EC 1.4.3.2
   H2O + dioxygen + L-phenylalanine <-> NH4(+) + keto-phenylpyruvate + hydrogen peroxide  (intracellular)
   Genes: Rahaq_1529 or Rahaq_1662 or Rahaq_1765 or Rahaq_2165 or Rahaq_2711 or Rahaq_4081

27. L-Tyrosine:oxygen oxidoreductase (deaminating), EC 1.4.3.2
   H(+) + H2O + dioxygen + L-tyrosine zwitterion <-> H(+) + NH4(+) + 3-(4-hydroxyphenyl)pyruvate + hydrogen peroxide  (intracellular)
   Genes: Rahaq_1529 or Rahaq_1662 or Rahaq_1765 or Rahaq_2165 or Rahaq_2711 or Rahaq_4081

28. L-tyrosine:pyruvate aminotransferase, EC 2.6.1.58
   pyruvate + L-tyrosine zwitterion <-> 3-(4-hydroxyphenyl)pyruvate + L-alanine zwitterion  (intracellular)
   Genes: Rahaq_1529 or Rahaq_1662 or Rahaq_1765 or Rahaq_2165 or Rahaq_2711 or Rahaq_4081

29. L-phenylalanine:pyruvate aminotransferase, EC 2.6.1.58
   pyruvate + L-phenylalanine <-> keto-phenylpyruvate + L-alanine zwitterion  (intracellular)
   Genes: Rahaq_1529 or Rahaq_1662 or Rahaq_1765 or Rahaq_2165 or Rahaq_2711 or Rahaq_4081

30. L-serine hydro-lyase (adding indole; L-tryptophan-forming), EC 4.2.1.122, 4.2.1.20
   H2O + L-tryptophan zwitterion <-> indole + L-serine  (intracellular)
   Genes: Rahaq_2621 or Rahaq_2622

31. N-(5-Phospho-D-ribosyl)anthranilate:pyrophosphate phosphoribosyl-transferase, EC 2.4.2.18
   anthranilate + 5-phosphoribosyl diphosphate <-> diphosphate(3-) + N-(5-phosphonato-beta-D-ribosyl)anthranilate  (intracellular)
   Genes: Rahaq_2619

32. N-(5-Phospho-beta-D-ribosyl)anthranilate ketol-isomerase, EC 5.3.1.24
   N-(5-phosphonato-beta-D-ribosyl)anthranilate <-> 1-(2-carboxylatophenylamino)-1-deoxy-D-ribulose 5-phosphate(3-)  (intracellular)
   Genes: Rahaq_2620

Genes: Rahaq_2621, Rahaq_2622, Rahaq_1529, Rahaq_1662, Rahaq_2711, Rahaq_1765, Rahaq_2165, Rahaq_4081, Rahaq_0730, Rahaq_2807, Rahaq_3130, Rahaq_1211, Rahaq_2620, Rahaq_2619, Rahaq_2617, Rahaq_2618, Rahaq_0731, Rahaq_0732, Rahaq_4085, Rahaq_1508, Rahaq_0268, Rahaq_3408, Rahaq_0381, Rahaq_3641, Rahaq_4718, Rahaq_2663, Rahaq_4018, Rahaq_0269